Organism: Homo sapiens
Evidence: text mining, prediction, high-throughput screens or automatic expansion of pathway diagrams; not curated as such by hand

Text-mined or predicted regulation:
- Transcription factors without a cited paper, each regulates transcription of [this gene product]: CEBPA, CTCF, EGR1, FOS, GATA3, MITF, TFAP2C [PAZAR, DoRothEA confidence D]; EP300, STAT1 [ENCODE-distal]; HNF4A [JASPAR, PAZAR, DoRothEA confidence C]

Target: KRT23
Identifier: Q9C075
Protein name: Keratin, type I cytoskeletal 23